Methylamine degradation in Nonomuraea pusilla

Class: One-carbon metabolism. Proteins placed by automatic annotation (unreviewed entries).

Other members. Genes: SAMN05660976_00896 (A0A1H7IQ29), SAMN05660976_02184 (A0A1H7NWI2)
